# Nicotinate and nicotinamide metabolism - Lactococcus sp. NH2-7C
KEGG pathway lacn00760
Organism: Lactococcus sp. NH2-7C (Prokaryotes > Bacteria > Bacilli > Lactococcus)
Derived from the reference map by orthology, which does not show that the pathway is active here.
Only part of this genome's gene assignments is listed here.
Class: Metabolism > Metabolism of cofactors and vitamins

[Reactions]
  Deamino-NAD+ => NAD+. ATP + Deamino-NAD+ + Ammonia <=> AMP + Diphosphate + NAD+ (R00189, EC 6.3.1.5). Catalysed by NAD+ synthase: nadE (QJV49_00325).
  Nicotinate D-ribonucleoside <=> Nicotinate. Nicotinate D-ribonucleoside + Orthophosphate <=> Nicotinate + alpha-D-Ribose 1-phosphate + H+ (R02295, EC 2.4.2.1). Catalysed by purine-nucleoside phosphorylase: deoD (QJV49_12465).
  Nicotinamide-beta-riboside <=> Nicotinamide. Nicotinamide-beta-riboside + Orthophosphate <=> Nicotinamide + alpha-D-Ribose 1-phosphate (R02294, EC 2.4.2.1). Catalysed by purine-nucleoside phosphorylase: deoD.
